tRNA modification in Ilumatobacter coccineus YM16-304

Genome GCF_000348785.1 (Actinomycetota); 30 of 67 orthologous groups present.

- DusA, tRNA-dihydrouridine synthase (COG0042; EC 1.3.1.91): YM304_RS04510 (WP_015440459.1, 389 aa)
  (1) 5,6-dihydrouridine(20) in tRNA + NADP(+) = uridine(20) in tRNA + NADPH + H(+). (2) 5,6-dihydrouridine(20) in tRNA + NAD(+) = uridine(20) in tRNA + NADH + H(+)
- MiaA, tRNA A37 N6-isopentenylltransferase MiaA (COG0324; EC 2.5.1.75): YM304_RS13540 (WP_015442263.1, 303 aa)
  adenosine(37) in tRNA + dimethylallyl diphosphate = N(6)-dimethylallyladenosine(37) in tRNA + diphosphate
- MiaB, tRNA A37 methylthiotransferase MiaB (COG0621; EC 2.8.4.3): YM304_RS08270 (WP_015441211.1, 441 aa), YM304_RS13550 (WP_015442265.1, 477 aa)
  N(6)-dimethylallyladenosine(37) in tRNA + (sulfur carrier)-SH + AH2 + 2 S-adenosyl-L-methionine = 2-methylsulfanyl-N(6)-dimethylallyladenosine(37) in tRNA + (sulfur carrier)-H + 5'-deoxyadenosine + L-methionine + A + S-adenosyl-L-homocysteine + 2 H(+)
- TsaB, tRNA A37 threonylcarbamoyladenosine modification protein TsaB (COG1214): YM304_RS04490 (WP_015440455.1, 231 aa)
- TsaC, tRNA A37 threonylcarbamoyladenosine synthetase subunit TsaC/SUA5/YrdC (COG0009; EC 2.7.7.87): YM304_RS10055 (WP_015441573.1, 305 aa)
  L-threonine + hydrogencarbonate + ATP = L-threonylcarbamoyladenylate + diphosphate + H2O
- TsaD, tRNA A37 threonylcarbamoyltransferase TsaD (COG0533; EC 2.3.1.234): YM304_RS04500 (WP_015440457.1, 344 aa)
  L-threonylcarbamoyladenylate + adenosine(37) in tRNA = N(6)-L-threonylcarbamoyladenosine(37) in tRNA + AMP + H(+)
- TsaE, tRNA A37 threonylcarbamoyladenosine biosynthesis protein TsaE (COG0802): YM304_RS04485 (WP_015440454.1, 178 aa)
- Trm11, tRNA G10 N-methylase Trm11 (COG1041; EC 2.1.1.214): YM304_RS23305 (WP_015443687.1, 314 aa)
  guanosine(10) in tRNA + S-adenosyl-L-methionine = N(2)-methylguanosine(10) in tRNA + S-adenosyl-L-homocysteine + H(+)
- TrmB, tRNA G46 N7-methylase TrmB (COG0220; EC 2.1.1.33): YM304_RS20950 (WP_083908522.1, 248 aa)
  guanosine(46) in tRNA + S-adenosyl-L-methionine = N(7)-methylguanosine(46) in tRNA + S-adenosyl-L-homocysteine
- TrmD, tRNA G37 N-methylase TrmD (COG0336; EC 2.1.1.228): YM304_RS09385 (WP_015441437.1, 251 aa)
  guanosine(37) in tRNA + S-adenosyl-L-methionine = N(1)-methylguanosine(37) in tRNA + S-adenosyl-L-homocysteine + H(+)
- MnmA, tRNA U34 2-thiouridine synthase MnmA/TrmU, contains the PP-loop ATPase domain (COG0482; EC 2.8.1.13): YM304_RS06290 (WP_269448372.1, 356 aa)
  S-sulfanyl-L-cysteinyl-[protein] + uridine(34) in tRNA + AH2 + ATP = 2-thiouridine(34) in tRNA + L-cysteinyl-[protein] + A + AMP + diphosphate + H(+)
- PcnB, tRNA nucleotidyltransferase/poly(A) polymerase (COG0617; EC 2.7.7.72): YM304_RS21430 (WP_041298514.1, 483 aa)
  a tRNA precursor + 2 CTP + ATP = a tRNA with a 3' CCA end + 3 diphosphate
- QueA, S-adenosylmethionine:tRNA-ribosyltransferase-isomerase (queuine synthetase) (COG0809; EC 2.4.99.17): YM304_RS09950 (WP_015441551.1, 344 aa)
  7-aminomethyl-7-carbaguanosine(34) in tRNA + S-adenosyl-L-methionine = epoxyqueuosine(34) in tRNA + adenine + L-methionine + 2 H(+)
- QueFC, NADPH-dependent 7-cyano-7-deazaguanine reductase QueF, C-terminal domain (COG0780; EC 1.7.1.13): YM304_RS05595 (WP_015440678.1, 123 aa)
  7-aminomethyl-7-carbaguanine + 2 NADP(+) = 7-cyano-7-carbaguanine + 2 NADPH + 3 H(+)
- QueG, Epoxyqueuosine reductase QueG (queuosine biosynthesis) (COG1600; EC 1.17.99.6): YM304_RS22340 (WP_051071384.1, 357 aa)
  epoxyqueuosine(34) in tRNA + AH2 = queuosine(34) in tRNA + A + H2O
- Gcd14, tRNA A58 N-methylase Trm61 (COG2519; EC 2.1.1.220): YM304_RS13075 (WP_015442173.1, 260 aa), YM304_RS22765 (WP_015442581.1, 439 aa)
  adenosine(58) in tRNA + S-adenosyl-L-methionine = N(1)-methyladenosine(58) in tRNA + S-adenosyl-L-homocysteine + H(+)
- SpoU, tRNA G18 (ribose-2'-O)-methylase SpoU (COG0566; EC 2.1.1.34): YM304_RS00580 (WP_015439678.1, 272 aa), YM304_RS02370 (WP_051071275.1, 309 aa), YM304_RS03445 (WP_015440248.1, 235 aa), YM304_RS10335 (WP_162142056.1, 252 aa), YM304_RS14165 (WP_015442384.1, 259 aa), YM304_RS20110 (WP_015443573.1, 282 aa)
  guanosine(18) in tRNA + S-adenosyl-L-methionine = 2'-O-methylguanosine(18) in tRNA + S-adenosyl-L-homocysteine + H(+)
- TadA, tRNA(Arg) A34 adenosine deaminase TadA (COG0590; EC 3.5.4.33): YM304_RS01350 (WP_015439829.1, 166 aa), YM304_RS23220 (WP_015443446.1, 214 aa)
  adenosine(34) in tRNA + H2O + H(+) = inosine(34) in tRNA + NH4(+)
- RluF, tRNA(Tyr)-35 pseudouridylate synthase RluF (COG1187): YM304_RS12510 (WP_231897590.1, 264 aa)
- Tgt, Queuine/archaeosine tRNA-ribosyltransferase (COG0343; EC 2.4.2.29): YM304_RS09955 (WP_015441552.1, 366 aa)
  7-aminomethyl-7-carbaguanine + guanosine(34) in tRNA = 7-aminomethyl-7-carbaguanosine(34) in tRNA + guanine
- TilS, tRNA(Ile)-lysidine synthase TilS/MesJ or tRNA-C32 2-thiocytidine synthase TtcA (COG0037; EC 6.3.4.19;EC 2.8.1.-): YM304_RS13080 (WP_015442174.1, 321 aa), YM304_RS18885 (WP_015443329.1, 293 aa)
  cytidine(34) in tRNA(Ile2) + L-lysine + ATP = lysidine(34) in tRNA(Ile2) + AMP + diphosphate + H(+)
- Trm4, tRNA-C34 or C48 C5-methylase Trm4/Trm9 (COG0144; EC:2.1.1.229;EC 2.1.1.-): YM304_RS10285 (WP_015441619.1, 420 aa)
  5-(carboxymethyl)uridine(34) in tRNA + S-adenosyl-L-methionine = 5-(2-methoxy-2-oxoethyl)uridine(34) in tRNA + S-adenosyl-L-homocysteine
- TrmA, tRNA/tmRNA/rRNA uracil-C5-methylase, TrmA/RlmC/RlmD family (COG2265; EC 2.1.1.35;EC 2.1.1.189;EC 2.1.1.190): YM304_RS11635 (WP_015441883.1, 424 aa)
  uridine(54) in tRNA + S-adenosyl-L-methionine = 5-methyluridine(54) in tRNA + S-adenosyl-L-homocysteine + H(+); uridine(747) in 23S rRNA + S-adenosyl-L-methionine = 5-methyluridine(747) in 23S rRNA + S-adenosyl-L-homocysteine + H(+); uridine(1939) in 23S rRNA + S-adenosyl-L-methionine = 5-methyluridine(1939) in 23S rRNA + S-adenosyl-L-homocysteine + H(+)
- CmoB, tRNA-U34 carboxymethyltransferase CmoB (COG0500; EC 2.5.1.-): YM304_RS21415 (WP_162142132.1, 189 aa)
- CmoM, tRNA-U34 5-carboxymethoxyuridine methylase CmoM (COG2227; EC:2.1.1.-): YM304_RS00535 (WP_015439669.1, 282 aa), YM304_RS07215 (WP_015440999.1, 243 aa), YM304_RS09065 (WP_015441368.1, 200 aa), YM304_RS09830 (WP_015441527.1, 248 aa), YM304_RS12605 (WP_015442078.1, 483 aa), YM304_RS14705 (WP_015442492.1, 245 aa), YM304_RS14850 (WP_015442520.1, 528 aa), YM304_RS15000 (WP_015442549.1, 524 aa), YM304_RS18170 (WP_015443185.1, 264 aa), YM304_RS21105 (WP_015443767.1, 359 aa), YM304_RS22390 (WP_162142055.1, 332 aa)
- TapT, tRNA-U47 aminocarboxypropyltransferase TapT (COG1187; EC:2.5.1.25): YM304_RS12510 (WP_231897590.1, 264 aa)
  a uridine in tRNA + S-adenosyl-L-methionine = a 3-[(3S)-3-amino-3-carboxypropyl]uridine in tRNA + S-methyl-5'-thioadenosine + H(+)
- TrmN6, tRNA1(Val) A37 N6-methylase TrmN6 (COG4123; EC 2.1.1.223): YM304_RS15070 (WP_015442563.1, 309 aa), YM304_RS17250 (WP_015443002.1, 186 aa)
  adenosine(37) in tRNA1(Val) + S-adenosyl-L-methionine = N(6)-methyladenosine(37) in tRNA1(Val) + S-adenosyl-L-homocysteine + H(+)
- TrmR, tRNA 5-hydroxyU34 O-methylase TrmR/YrrM (COG4122; EC 2.1.1.-): YM304_RS01575 (WP_015439872.1, 213 aa), YM304_RS03465 (WP_015440252.1, 221 aa), YM304_RS04565 (WP_231897627.1, 192 aa), YM304_RS12535 (WP_154723439.1, 254 aa)
- TruA, tRNA-U38,U39,U40 pseudouridine synthase TruA (COG0101; EC 5.4.99.12): YM304_RS04410 (WP_051071311.1, 275 aa)
  uridine(38/39/40) in tRNA = pseudouridine(38/39/40) in tRNA
- TruB, tRNA-U55 pseudouridine synthase TruB (COG0130; EC 5.4.99.25): YM304_RS08020 (WP_015441160.1, 290 aa)
  uridine(55) in tRNA = pseudouridine(55) in tRNA
Not found in this genome: MiaE (COG4445), TcdA (COG1179), Bud32 (COG3642), Pcc1 (COG2892), MnmC (COG4121), MnmE (COG0486), MnmG (COG0445), QueC (COG0603), QueD (COG0720), QueE (COG0602), CCA1 (COG1746), Cgi121 (COG1617), Pus10 (COG1258), SEN2 (COG1676), SelU (COG2603), Tan1 (COG1818), Thg1 (COG4021), TiaS (COG1571), TmcA (COG1444), TmcAL (COG1323), Trl1 (COG5324), Trm5 (COG2520), Trm7 (COG0293), TrmFO (COG1206), TrmJ (COG0565), Dcm (COG0270), TrmK (COG2384), TrmL (COG0219), TrmO (COG1720), TrmY (COG1901), Trm1 (COG1867), Trm10 (COG2419), Trm14 (COG0116), TruD (COG0585), Tyw1 (COG0731), Tyw3 (COG1590),  (COG2117)
